Ascorbate and aldarate metabolism - Couchioplanes caeruleus
KEGG pathway ccaz00053
Organism: Couchioplanes caeruleus (Prokaryotes > Bacteria > Actinomycetota > Couchioplanes)
Derived from the reference map by orthology, which does not show that the pathway is active here.
Class: Metabolism > Carbohydrate metabolism

[Reactions]
  UDP-glucose => UDP-glucuronate. UDP-glucose + H2O + 2 NAD+ <=> UDP-glucuronate + 2 NADH + 2 H+ (R00286, EC 1.1.1.22). Catalysed by UDPglucose 6-dehydrogenase: COUCH_17685, COUCH_34080.
  beta-D-Glucuronoside => D-Glucuronate. H2O + beta-D-Glucuronoside <=> D-Glucuronate + Alcohol (R01478, EC 3.2.1.31). Catalysed by beta-glucuronidase: uidA (COUCH_19620).
  L-Gulonate <=> L-Gulono-1,4-lactone. L-Gulono-1,4-lactone + H2O <=> L-Gulonate (R02933, EC 3.1.1.17). Catalysed by gluconolactonase: COUCH_11665, COUCH_17135.
  L-Ribulose 5-phosphate <=> D-Xylulose 5-phosphate (R05850, EC 5.1.3.4). Catalysed by L-ribulose-5-phosphate 4-epimerase: COUCH_18910.
  D-Glucuronolactone <=> D-Glucarate. D-Glucuronolactone + NAD+ + 2 H2O <=> D-Glucarate + NADH + H+ (R02957, EC 1.2.1.3). Catalysed by aldehyde dehydrogenase (NAD+): COUCH_04470, COUCH_04980.
  2,5-Dioxopentanoate <=> 2-Oxoglutarate. 2,5-Dioxopentanoate + NADP+ + H2O <=> 2-Oxoglutarate + NADPH + H+ (R00264, EC 1.2.1.3). Catalysed by aldehyde dehydrogenase (NAD+): COUCH_04470, COUCH_04980.

[Compounds on the reference map, across all species]
Pyruvate; 2-Oxoglutarate; UDP-glucose; Ascorbate; GDP-mannose; myo-Inositol; UDP-glucuronate; D-Glucuronate; D-Arabinose; D-Xylulose 5-phosphate; L-Arabinose; D-Galacturonate; 2,5-Dioxopentanoate; L-Arabinonate; D-Tagaturonate; UDP-D-galacturonate; 3-Dehydro-L-gulonate; D-Arabinono-1,4-lactone; 5-Dehydro-4-deoxy-D-glucarate; 2-Dehydro-3-deoxy-L-arabinonate; L-Gulonate; D-Glucarate; D-Arabinonate; D-Galactarate; L-Gulono-1,4-lactone; Monodehydroascorbate; L-Ribulose 5-phosphate; L-Arabinono-1,4-lactone; L-Galactono-1,4-lactone; 2-Hydroxy-3-oxopropanoate; Threonate; L-Galactose; GDP-L-galactose; D-Glucuronolactone; beta-D-Glucuronoside; 3-Dehydro-L-threonate; L-xylo-Hexulonolactone; L-Xylulose 5-phosphate; 2-Dehydro-3-deoxy-D-xylonate; 2-Dehydro-3-deoxy-D-glucarate; 1-Phospho-alpha-D-galacturonate; (4R,5S)-4,5,6-Trihydroxy-2,3-dioxohexanoate; D-Glucuronate 1-phosphate; L-Xylonate; L-Lyxonate; Dehydroascorbate; Dehydro-D-arabinono-1,4-lactone; 3-Dehydro-L-gulonate 6-phosphate; L-Gulose; L-Gulose 1-phosphate; GDP-L-gulose; beta-L-Galactose 1-phosphate; L-Galactonate; L-Ascorbate 6-phosphate; D-Galactaro-1,5-lactone; D-Galactaro-1,4-lactone; L-Galactono-1,5-lactone

[Related pathways]
  Citrate cycle (TCA cycle); Pentose and glucuronate interconversions; Fructose and mannose metabolism; Amino sugar and nucleotide sugar metabolism; Glyoxylate and dicarboxylate metabolism
